One subsystem of 536633.7 (emmamglass/ProbioticsAndWomensHealth), a genome-scale metabolic model of Blautia glucerasea: 13 reactions and 24 genes.
The model file names no subsystems; reactions are grouped by the subsystem or pathway that their identifiers have in BiGG, VMH, KEGG or MetaCyc, so a group may be only a fragment of its pathway.
Gene identifiers with a prefix, such as tli:Tlie_0019, appear to be sequence matches in KEGG and can belong to other species.

1. N-Succinyl-LL-2,6-diaminoheptanedioate amidohydrolase, EC 3.5.1.18
   N-Succinyl-L-2,6-diaminopimelate + H2O <-> Succinate + LL-2,6-Diaminopimelate  (cytosol)
   Genes: tli:Tlie_0019 or psub:Pelsub_P2781 or bkw:BkAM31D_22535 or rue:DT065_10420

2. DAPE, EC 5.1.1.7
   LL-2,6-Diaminopimelate <-> meso-2,6-Diaminopimelate  (cytosol)
   Genes: rob:CK5_15680 or blab:EYS05_09270

3. DAP-decarboxylase, EC 4.1.1.20
   H+ + meso-2,6-Diaminopimelate -> L-Lysine + CO2  (cytosol)
   Genes: gau:GAU_1752 or caer:CSV91_01285 or rob:CK5_24710

4. Udp-N-Acetylmuramoyl-L-Alanyl-D-Glutamate:(L)-Meso-2,6-Diaminoheptanedioate Gamma-Ligase (Adp-Forming), EC 6.3.2.13
   ATP + meso-2,6-Diaminopimelate + UDP-N-acetylmuramoyl-L-alanyl-D-glutamate -> UDP-N-acetylmuramoyl-L-alanyl-D-gamma-glutamyl-meso-2-6-diaminopimelate + ADP + Phosphate + H+  (cytosol)
   Genes: blab:EYS05_09320

5. UDP-N-acetylmuramoyl-L-alanyl-D-glutamyl-meso-2,6-diaminopimeloyl-D-alanyl-D-alanine synthetase, EC 6.3.2.10, 6.3.2.15
   Ala-Ala + UDP-N-acetylmuramoyl-L-alanyl-D-gamma-glutamyl-meso-2-6-diaminopimelate + ATP <-> UDP-N-acetylmuramoyl-L-alanyl-D-glutamyl-6-carboxy-L-lysyl-D-alanyl- D-alanine + ADP + Phosphate + H+  (cytosol)
   Genes: dsf:UWK_01734 or slac:SKTS_14590 or rob:CK5_15220 or halk:CUU95_12670

6. meso-2,6-diaminoheptanedioate:NADP+ oxidoreductase (deaminating), EC 1.4.1.16
   H2O + NADP + meso-2,6-Diaminopimelate <-> L-2-Amino-6-oxopimelate + NADPH + NH3 + H+  (cytosol)
   Genes: rob:CK5_18050

7. Ll-Dap Aminotransferase, EC 2.6.1.83
   2-Oxoglutarate + LL-2,6-Diaminopimelate -> tetrahydrodipicolinate + H2O + L-Glutamate + H+  (cytosol)
   Genes: rum:CK1_12060 or blab:EYS05_00690

8. N-Succinyl-L-2,6-Diaminoheptanedioate:2-Oxoglutarate Amino-Transferase, EC 2.6.1.17
   2-Oxoglutarate + N-Succinyl-L-2,6-diaminopimelate <-> N-Succinyl-L-2-amino-6-oxopimelate + L-Glutamate  (cytosol)
   Genes: rum:CK1_21260

9. 2-Aminoadipic Aminotransferase, EC 2.6.1.39
   L-2-Aminoadipate + 2-Oxoglutarate <-> 2-Oxoadipate + L-Glutamate  (cytosol)
   Genes: clj:CLJU_c29430 or mas:Mahau_2250 or cazo:G3A45_01270 or sgb:WQO_12230

10. Acetyl-L,L-diaminopimelate aminotransferase, EC 2.6.1.-
   N-acetyl-LL-2,6-diaminopimelate + 2-Oxoglutarate <-> L-2-Acetamido-6-oxopimelate + L-Glutamate  (cytosol)
   Genes: stea:C0679_14595

11. Succinyl-Coa:2,3,4,5-Tetrahydropyridine-2,6-Dicarboxylate N-Succinyltransferase, EC 2.3.1.117
   H2O + Succinyl-CoA + tetrahydrodipicolinate <-> N-Succinyl-L-2-amino-6-oxopimelate + CoA  (cytosol)

12. (S)-2,3,4,5-tetrahydropyridine-2,6-dicarboxylate:NAD(P)+ oxidoreductase, EC 1.3.1.26
   NAD + tetrahydrodipicolinate <-> Dihydrodipicolinate + NADH + H+  (cytosol)
   Genes: rob:CK5_15390

13. (S)-2,3,4,5-tetrahydropyridine-2,6-dicarboxylate:NAD(P)+ oxidoreductase, EC 1.3.1.26
   NADP + tetrahydrodipicolinate <-> NADPH + H+ + Dihydrodipicolinate  (cytosol)
   Genes: rob:CK5_15390

Genes: tli:Tlie_0019, psub:Pelsub_P2781, bkw:BkAM31D_22535, rue:DT065_10420, rob:CK5_15680, blab:EYS05_09270, rum:CK1_21260, dsf:UWK_01734, slac:SKTS_14590, rob:CK5_15220, halk:CUU95_12670, clj:CLJU_c29430, mas:Mahau_2250, cazo:G3A45_01270, sgb:WQO_12230, rum:CK1_12060, blab:EYS05_00690, gau:GAU_1752, caer:CSV91_01285, rob:CK5_24710, rob:CK5_15390, blab:EYS05_09320, stea:C0679_14595, rob:CK5_18050

Subsystem: Lysine biosynthesis